Organism: Butyricicoccus pullicaecorum 1.2. Proteins placed by automatic annotation (unreviewed entries).

Sub-pathway: acetyl-CoA from myo-inositol
Step 1 of 7: inositol 2-dehydrogenase (EC 1.1.1.18); D-chiro-inositol 1-dehydrogenase (EC 1.1.1.369). Genes: iolG (HMPREF1526_02339, R8VU69), iolG (HMPREF1526_01538, R8W5U4)
  myo-inositol + NAD(+) = scyllo-inosose + NADH + H(+) [RHEA:16949]
  1D-chiro-inositol + NAD(+) = scyllo-inosine + NADH + H(+) [RHEA:25832]

Pathway: myo-inositol degradation into acetyl-CoA (polyol metabolism) in Butyricicoccus pullicaecorum 1.2.
